Metabolic network rhea_XANOR of Xanthomonas oryzae pv. oryzae (strain KACC10331 / KXO85): one group of reactions.

- pyrroloquinoline-quinone synthase: H(+) + pyrroloquinoline quinone + 2 H2O2 + 2 H2O <=> 6-(2-amino-2-carboxyethyl)-7,8-dioxo-1,2,3,4,7,8-hexahydroquinoline-2,4-dicarboxylate + 3 O2 [generic compartment 1]. Genes: XOO1734
- UDP-N-acetylmuramate dehydrogenase: UDP-N-acetyl-alpha-D-muramate + NADP(+) <=> NADPH + H(+) + UDP-N-acetyl-3-O-(1-carboxyvinyl)-alpha-D-glucosamine [generic compartment 1]. Genes: XOO2236
- dihydroorotate dehydrogenase (quinone): (S)-dihydroorotate + a quinone <=> orotate + a quinol [generic compartment 1]. Genes: XOO2237
- coproporphyrinogen oxidase: 2 CO2 + protoporphyrinogen IX + 2 H2O <=> 2 H(+) + O2 + coproporphyrinogen III [generic compartment 1]. Genes: XOO4239

Group: Oxidoreductases: acting on the CH-CH group of donors (EC 1.3)
